Organism: Methanolinea sp., genome GCA_016699325.1 (Euryarchaeota); 15 of 20 orthologous groups of one pathway present.

- PurF, Glutamine phosphoribosylpyrophosphate amidotransferase (COG0034; EC 2.4.2.14): IPI71_04935 (QQR71831.1, 487 aa)
- PurD, Phosphoribosylamine-glycine ligase (COG0151; EC 6.3.4.13): IPI71_01885 (QQR71297.1, 430 aa)
- PurN, Folate-dependent phosphoribosylglycinamide formyltransferase (COG0299; EC 2.1.2.2): IPI71_07020 (QQR70426.1, 214 aa)
- PurL1, Phosphoribosylformylglycinamidine (FGAM) synthase, synthetase domain (COG0046; EC 6.3.5.3): IPI71_03745 (QQR71624.1, 690 aa)
- PurL2, Phosphoribosylformylglycinamidine (FGAM) synthase, glutamine amidotransferase domain (COG0047; EC 6.3.5.3): IPI71_07790 (QQR70564.1, 234 aa)
- PurS, Phosphoribosylformylglycinamidine (FGAM) synthase, PurS subunit (COG1828; EC 6.3.5.3): IPI71_07795 (QQR70565.1, 81 aa)
- PurM, Phosphoribosylaminoimidazole (AIR) synthetase (COG0150; EC 6.3.3.1): IPI71_04965 (QQR71837.1, 331 aa)
- PurE, Phosphoribosylcarboxyaminoimidazole (NCAIR) mutase (COG0041; EC 5.4.99.18): IPI71_05195 (QQR71953.1, 128 aa)
- PurC, Phosphoribosylaminoimidazole-succinocarboxamide (SAICAR) synthase (COG0152; EC 6.3.2.6): IPI71_07800 (QQR70566.1, 240 aa)
- PurB, Adenylosuccinate lyase (COG0015; EC 4.3.2.2): IPI71_01345 (QQR71203.1, 448 aa)
- PurH, Phosphoribosylaminoimidazolecarboxamide formyltransferase (AICAR transformylase) (COG0138; EC 2.1.2.3): IPI71_01605 (QQR71248.1, 494 aa)
- PurA, Adenylosuccinate synthase (COG0104; EC 6.3.4.4): IPI71_05270 (QQR70121.1, 336 aa)
- GuaB, IMP dehydrogenase/GMP reductase (COG0516; EC 1.1.1.205): IPI71_07130 (QQR70446.1, 488 aa)
- GuaA1, GMP synthase, glutamine amidotransferase domain (COG0518; EC 6.3.5.2): IPI71_02955 (QQR71483.1, 105 aa), IPI71_04055 (QQR71680.1, 234 aa), IPI71_09055 (QQR70779.1, 189 aa)
- GuaA2, GMP synthase, PP-ATPase domain/subunit (COG0519; EC 6.3.5.2): IPI71_07485 (QQR70511.1, 305 aa)
Not found in this genome: PurT (COG0027), PurU (COG0788), PurK (COG0026), PurP (COG1759), PurO (COG3363)

Pathway or system: Purine biosynthesis.
